Lipid metabolism > lipid degradation > fatty acid degradation > core beta-oxidation > multifunctional enzyme (MFP)
Olea europaea, MapMan bin assignment (PLAZA 5.0)

Identifier: 5.7.3.2.2
Parent bin: Lipid metabolism > lipid degradation > fatty acid degradation > core beta-oxidation

Genes assigned to this bin (3):
- Oeu001110.1
- Oeu002246.1
- Oeu063360.1
